Entner-Doudoroff pathway in Paraburkholderia lycopersici

Class: Carbohydrate metabolism. Proteins placed by automatic annotation (unreviewed entries).

Member: phosphogluconate dehydratase (EC 4.2.1.12). Genes: edd (SAMN05421548_101203, A0A1G6GR70)
  6-phospho-D-gluconate = 2-dehydro-3-deoxy-6-phospho-D-gluconate + H2O [RHEA:17277]
